Hypericibacter-adhaerens (paromita98/RECONSTRUCTION-OF-GENOME-SCALE-METABOLIC-MODEL): heme b biosynthesis V (aerobic)
Organism: Hypericibacter adhaerens
4 reactions and 2 genes.

reaction | equation | compartment | EC | gene rule | PMID
rxn02288_c0: Uroporphyrinogen-III carboxy-lyase | 4 H+ + UroporphyrinogenIII => 4 CO2 + CoproporphyrinogenIII | cytosol | 4.1.1.37 | NZ_CP042582_1_5593018_5594043 | -
rxn02303_c0: Coproporphyrinogen:oxygen oxidoreductase(decarboxylating) | 2 H+ + O2 + CoproporphyrinogenIII => 2 H2O + 2 CO2 + ProtoporphyrinogenIX | cytosol | 1.3.3.3 | NZ_CP042582_1_1036661_1035795 | -
rxn12220_c0: coproporphyrinogen oxidase | 2 H+ + 2 O2 + CoproporphyrinogenIII => 2 CO2 + 2 H2O2 + ProtoporphyrinogenIX | cytosol | 1.3.3.3 | NZ_CP042582_1_1036661_1035795 | -
rxn03384_c0: Uroporphyrinogen I carboxy-lyase | 4 H+ + UroporphyrinogenI => 4 CO2 + CoproporphyrinogenI | cytosol | 4.1.1.37 | NZ_CP042582_1_5593018_5594043 | -

Genes: NZ_CP042582_1_5593018_5594043, NZ_CP042582_1_1036661_1035795